SOS2
Organism: Homo sapiens
Evidence: text mining, prediction, high-throughput screens or automatic expansion of pathway diagrams; not curated as such by hand
Identifier: Q07890
Protein name: Son of sevenless homolog 2

Text-mined or predicted regulation:
Transcription factors without a cited paper, each regulates transcription of SOS2: BMAL1, TGIF2 [ReMap, DoRothEA confidence D]; E2F1, E2F4, SPI1, STAT1, TFAP2C [PAZAR, DoRothEA confidence D]